# Il2rb
Organism: Rattus norvegicus
Protein name: Interleukin-2 receptor subunit beta

Ligands in cell-cell communication lists:
1. Il15 (Interleukin-15): listed by ConnectomeDB2025; inferred from the human pair; PMID 8026467
2. Il2 (Interleukin-2): listed by ConnectomeDB2025; inferred from the human pair; PMID 11035066, 2487683, 3108674, 8049354
3. Il4 (Interleukin-4): listed by ConnectomeDB2025; inferred from the human pair; PMID 11035066
4. Il9: listed by ConnectomeDB2025; inferred from the human pair; PMID 11035066